AGORA2 Aeromonas veronii TH0426: Pyruvate metabolism
Organism: Aeromonas veronii TH0426
19 reactions and 31 genes.

1. aldehyde dehydrogenase (aminoacetaldehyde, nad[c]) (AACGLYDH), EC 1.2.1.3
   Aminoacetaldehyde + H2O + NAD+ <=> Glycine + 2 H+ + NADH  (cytosol)
   Genes: Aeromonas_veronii_TH0426__.RAST.CDS.4608 or Aeromonas_veronii_TH0426__.RAST.CDS.3610 or Aeromonas_veronii_TH0426__.RAST.CDS.2647

2. acetaldehyde dehydrogenase (acetylating) (ACALD), EC 1.2.1.10
   Acetaldehyde + CoA + NAD+ <=> Acetyl-CoA + H+ + NADH  (cytosol)
   Genes: Aeromonas_veronii_TH0426__.RAST.CDS.2611

3. Acetyl-CoA:carbon-dioxide ligase (ADP-forming) (ACCOACL), EC 6.4.1.2
   Acetyl-CoA + Carboxybiotin-carboxyl-carrier protein => Holocarboxylase (biotin covalent bound to Lys residue of apoC) + Malonyl-CoA  (cytosol)
   Genes: Aeromonas_veronii_TH0426__.RAST.CDS.2335 and Aeromonas_veronii_TH0426__.RAST.CDS.3704

4. Pyruvate-flavodoxin oxidoreductase (EC 1.2.7.-) (POR4), EC 1.2.7.1
   Acetyl-CoA + CO2 + Reduced ferredoxin <=> CoA + Oxidized ferredoxin + H+ + Pyruvate  (cytosol)
   Genes: Aeromonas_veronii_TH0426__.RAST.CDS.3329

5. D-Lactate Dehydrogenase (LDH_D), EC 1.1.1.28
   D-lactate + NAD+ <=> H+ + NADH + Pyruvate  (cytosol)
   Genes: Aeromonas_veronii_TH0426__.RAST.CDS.320

6. pyruvate formate lyase (PFL), EC 2.3.1.54
   CoA + Pyruvate => Acetyl-CoA + Formate  (cytosol)
   Genes: (Aeromonas_veronii_TH0426__.RAST.CDS.1357 or Aeromonas_veronii_TH0426__.RAST.CDS.1616 or Aeromonas_veronii_TH0426__.RAST.CDS.3261 or Aeromonas_veronii_TH0426__.RAST.CDS.1486) or (Aeromonas_veronii_TH0426__.RAST.CDS.3260 or Aeromonas_veronii_TH0426__.RAST.CDS.3110)

7. phosphotransacetylase (PTAr), EC 2.3.1.8
   Acetyl-CoA + phosphate <=> Acetyl phosphate + CoA  (cytosol)
   Genes: Aeromonas_veronii_TH0426__.RAST.CDS.4032

8. acetate kinase (ACKr), EC 2.7.2.1
   Acetate + ATP <=> Acetyl phosphate + ADP  (cytosol)
   Genes: Aeromonas_veronii_TH0426__.RAST.CDS.1485 or Aeromonas_veronii_TH0426__.RAST.CDS.4031 or Aeromonas_veronii_TH0426__.RAST.CDS.1009

9. acylphosphatase (2) (ACYP_2), EC 3.6.1.7
   Acetyl phosphate + H2O => Acetate + H+ + phosphate  (cytosol)
   Genes: Aeromonas_veronii_TH0426__.RAST.CDS.1833

10. 2-Oxogluterate synthase (AKGS), EC 1.2.4.2, 1.8.1.4, 2.3.1.61
   CO2 + NADH + Succinyl-CoA => 2-Oxoglutarate + CoA + NAD+  (cytosol)
   Genes: Aeromonas_veronii_TH0426__.RAST.CDS.1645 or Aeromonas_veronii_TH0426__.RAST.CDS.1646

11. alcohol dehydrogenase (glycerol) (ALCD19), EC 1.1.1.1
   D-Glyceraldehyde + H+ + NADH <=> Glycerol + NAD+  (cytosol)
   Genes: Aeromonas_veronii_TH0426__.RAST.CDS.2650 or Aeromonas_veronii_TH0426__.RAST.CDS.2611 or Aeromonas_veronii_TH0426__.RAST.CDS.3364

12. Malic Enzyme (NADP) (ME2), EC 1.1.1.40
   L-malate + NADP+ => CO2 + NADPH + Pyruvate  (cytosol)
   Genes: Aeromonas_veronii_TH0426__.RAST.CDS.348

13. phosphoenolpyruvate carboxylase, reversible (PPCr), EC 4.1.1.31
   H+ + Oxaloacetate + phosphate <=> CO2 + H2O + Phosphoenolpyruvate  (cytosol)
   Genes: Aeromonas_veronii_TH0426__.RAST.CDS.699

14. Dihydroxyacetone phosphotransferase (DHAPT), EC 2.7.1.121
   glycerone + Phosphoenolpyruvate => Dihydroxyacetone phosphate + Pyruvate  (cytosol)
   Genes: Aeromonas_veronii_TH0426__.RAST.CDS.4316 or Aeromonas_veronii_TH0426__.RAST.CDS.4316 or Aeromonas_veronii_TH0426__.RAST.CDS.4316 or Aeromonas_veronii_TH0426__.RAST.CDS.4315 or Aeromonas_veronii_TH0426__.RAST.CDS.4316 or Aeromonas_veronii_TH0426__.RAST.CDS.4314

15. Methylglyoxal Synthase (MGSA), EC 4.2.3.3
   Dihydroxyacetone phosphate => methylglyoxal + phosphate  (cytosol)
   Genes: Aeromonas_veronii_TH0426__.RAST.CDS.749

16. Lactoylglutathione Lyase (LGTHL), EC 4.4.1.5
   Reduced glutathione + methylglyoxal => (R)-S-lactoylglutathionate(1-)  (cytosol)
   Genes: Aeromonas_veronii_TH0426__.RAST.CDS.2576

17. Hydroxyacylglutathione Hydrolase (GLYOX), EC 3.1.2.6
   H2O + (R)-S-lactoylglutathionate(1-) => Reduced glutathione + H+ + D-lactate  (cytosol)
   Genes: Aeromonas_veronii_TH0426__.RAST.CDS.2685

18. D-Lactate dehydrogenase irreversible (D_LACD), EC 1.1.2.4, 1.1.2.5
   2 Ferricytochrome c + D-lactate => 2 Ferrocytochrome C + 2 H+ + Pyruvate  (cytosol)
   Genes: Aeromonas_veronii_TH0426__.RAST.CDS.320

19. D-lactate dehydrogenase (LDH_D2), EC 1.1.2.4
   D-lactate + Ubiquinone-8 => Pyruvate + Ubiquinol-8  (cytosol)
   Genes: Aeromonas_veronii_TH0426__.RAST.CDS.320

Genes: Aeromonas_veronii_TH0426__.RAST.CDS.4608, Aeromonas_veronii_TH0426__.RAST.CDS.3610, Aeromonas_veronii_TH0426__.RAST.CDS.2647, Aeromonas_veronii_TH0426__.RAST.CDS.2611, Aeromonas_veronii_TH0426__.RAST.CDS.2335, Aeromonas_veronii_TH0426__.RAST.CDS.3704, Aeromonas_veronii_TH0426__.RAST.CDS.1485, Aeromonas_veronii_TH0426__.RAST.CDS.4031, Aeromonas_veronii_TH0426__.RAST.CDS.1009, Aeromonas_veronii_TH0426__.RAST.CDS.1833, Aeromonas_veronii_TH0426__.RAST.CDS.1645, Aeromonas_veronii_TH0426__.RAST.CDS.1646, Aeromonas_veronii_TH0426__.RAST.CDS.2650, Aeromonas_veronii_TH0426__.RAST.CDS.3364, Aeromonas_veronii_TH0426__.RAST.CDS.4316, Aeromonas_veronii_TH0426__.RAST.CDS.4315, Aeromonas_veronii_TH0426__.RAST.CDS.4314, Aeromonas_veronii_TH0426__.RAST.CDS.320, Aeromonas_veronii_TH0426__.RAST.CDS.2685, Aeromonas_veronii_TH0426__.RAST.CDS.2576, Aeromonas_veronii_TH0426__.RAST.CDS.348, Aeromonas_veronii_TH0426__.RAST.CDS.749, Aeromonas_veronii_TH0426__.RAST.CDS.1357, Aeromonas_veronii_TH0426__.RAST.CDS.1616, Aeromonas_veronii_TH0426__.RAST.CDS.3261, Aeromonas_veronii_TH0426__.RAST.CDS.1486, Aeromonas_veronii_TH0426__.RAST.CDS.3260, Aeromonas_veronii_TH0426__.RAST.CDS.3110, Aeromonas_veronii_TH0426__.RAST.CDS.3329, Aeromonas_veronii_TH0426__.RAST.CDS.699, Aeromonas_veronii_TH0426__.RAST.CDS.4032